One subsystem of phaeogem Laminaria digitata MALE, a genome-scale metabolic model of Laminaria digitata: 3 reactions and 20 genes.

reaction | equation | compartment | EC | gene rule | PMID
CTP:D-ribitol-5-phosphate cytidylyltransferase | CTP + D-ribitol 5-phosphate + H+ => CDP-ribitol + diphosphate | cytosol | - | L_digitata_M_contig101285_1_1 and L_digitata_M_contig139058_2_1 | -
ATP:choline phosphotransferase | choline + ATP => H+ + phosphocholine + ADP | cytosol | - | (L_digitata_M_contig37485_1_1) or (L_digitata_M_contig11780_1_1) or (L_digitata_M_contig7619_2_1) or (L_digitata_M_contig891_3_1 and L_digitata_M_contig21500_1_1 and L_digitata_M_contig4098_1_1 and L_digitata_M_contig60397_1_1) or (L_digitata_M_contig2046_2_1) or (L_digitata_M_contig7972_1_4) or (L_digitata_M_contig891_3_1) or (L_digitata_M_contig115235_1_1 and L_digitata_M_contig7619_2_1) or (L_digitata_M_contig26120_2_1 and L_digitata_M_contig8435_4_1) | -
CTP:choline-phosphate cytidylyltransferase | CTP + phosphocholine + H+ => CDP-choline + diphosphate | cytosol | - | (L_digitata_M_contig9024_1_1) or (L_digitata_M_contig26610_1_1) or (L_digitata_M_contig119167_1_1 and L_digitata_M_contig59150_1_1 and L_digitata_M_contig68759_1_1 and L_digitata_M_contig110086_1_1) | -

Subsystem: type IV lipoteichoic acid biosynthesis (S. pneumoniae)